Organism: Arabidopsis lyrata
Source: PlantRegMap
Method: promoter motif matches that lie in conserved elements or pass the FunTFBS conservation filter

Targets with a functional binding site (FunTFBS) (11):
949566, 471873, 491673, 330989, 940211, 491951, 480745, 889976, 495218, 311334, 492722

Targets with a motif in a conserved element (111):
311954, 316570, 319534, 321490, 325952, 332601, 346793, 350922, 471171, 471300, 471301, 472210, 472319, 472926, 472978, 473255, 473504, 473628, 473640, 474823, 474978, 475077, 475143, 475300, 476539,
476954, 477176, 477665, 477829, 479181, 479182, 479886, 480901, 481030, 481188, 481213, 481233, 482088, 482424, 483695, 483714, 483964, 485431, 485557, 485811, 487009, 487587, 487593, 487989, 488158,
489466, 489849, 490270, 490342, 490588, 490589, 490619, 490677, 490740, 490741, 491097, 491758, 491913, 492401, 493117, 493170, 493171, 493645, 493778, 494253, 494254, 494445, 495330, 497078, 890287,
892457, 894322, 896277, 906179, 908290, 920450, 921722, 922473, 922878, 923527, 925796, 926066, 927917, 928610, 929617, 929618, 931346, 931690, 932031, 933491, 934191, 937014, 938068, 938800, 939830,
941053, 941319, 941540, 943305, 943647, 944713, 945578, 946507, 946545, 948881, 951196

Regulon: 476076 targets
